MapMan bin: Nucleotide metabolism > pyrimidines > de novo biosynthesis > carbamoyl phosphate synthetase heterodimer
Species: Arabidopsis thaliana
Database: MapMan bin assignment (PLAZA 5.0)
Identifier: 6.2.1.1
Parent bin: Nucleotide metabolism > pyrimidines > de novo biosynthesis
Child terms with annotated genes: Nucleotide metabolism > pyrimidines > de novo biosynthesis > carbamoyl phosphate synthetase heterodimer > large subunit (1); Nucleotide metabolism > pyrimidines > de novo biosynthesis > carbamoyl phosphate synthetase heterodimer > small subunit (1)

Nucleotide metabolism > pyrimidines > de novo biosynthesis > carbamoyl phosphate synthetase heterodimer > large subunit (1):
CARB

Nucleotide metabolism > pyrimidines > de novo biosynthesis > carbamoyl phosphate synthetase heterodimer > small subunit (1):
CARA
